Hydrogen sulfide biosynthesis in Wenzhouxiangella marina

Class: Sulfur metabolism. Proteins placed by automatic annotation (unreviewed entries).

Sub-pathway: sulfite from sulfate
Step 1 of 3: sulfate adenylyltransferase (EC 2.7.7.4). Genes: cysD (WM2015_525, A0A0K0XTF8)
  sulfate + ATP + H(+) = adenosine 5'-phosphosulfate + diphosphate [RHEA:18133]
Step 1 of 3: sulfate adenylyltransferase (EC 2.7.7.4); adenylyl-sulfate kinase (EC 2.7.1.25). Genes: cysC (WM2015_526, A0A0K0XT93)
  sulfate + ATP + H(+) = adenosine 5'-phosphosulfate + diphosphate [RHEA:18133]
  adenosine 5'-phosphosulfate + ATP = 3'-phosphoadenylyl sulfate + ADP + H(+) [RHEA:24152]
